Galactose metabolism - Alicyclobacillus acidocaldarius subsp. acidocaldarius DSM 446
KEGG pathway aac00052
Organism: Alicyclobacillus acidocaldarius subsp. acidocaldarius DSM 446 (Prokaryotes > Bacteria > Bacilli > Alicyclobacillus)
The steps and any description are KEGG's general ones. This genome's genes are matched to them by orthology.
Class: Metabolism > Carbohydrate metabolism

Galactose degradation, Leloir pathway, galactose => alpha-D-glucose-1P (module M00632, complete in this genome)
Step 1: D-Galactose <=> alpha-D-Galactose (R10619, EC 5.1.3.3). Catalysed by aldose 1-epimerase: Aaci_2178.
Step 2: alpha-D-Galactose => alpha-D-Galactose 1-phosphate. ATP + alpha-D-Galactose <=> ADP + alpha-D-Galactose 1-phosphate (R01092, EC 2.7.1.6). Catalysed by galactokinase: Aaci_2325.
Step 3: alpha-D-Galactose 1-phosphate + UDP-glucose <=> UDP-alpha-D-galactose + D-Glucose 1-phosphate. UDP-glucose + alpha-D-Galactose 1-phosphate <=> D-Glucose 1-phosphate + UDP-alpha-D-galactose (R00955, EC 2.7.7.12). Catalysed by UDPglucose--hexose-1-phosphate uridylyltransferase: Aaci_2324.
Step 4: UDP-alpha-D-galactose <=> UDP-glucose. UDP-glucose <=> UDP-alpha-D-galactose (R00291, EC 5.1.3.2). Catalysed by UDP-glucose 4-epimerase: Aaci_1563.

Further reactions
* D-Tagatose 6-phosphate <=> D-Tagatose 1,6-bisphosphate. D-Tagatose 6-phosphate + ATP <=> D-Tagatose 1,6-bisphosphate + ADP (R03236, EC 2.7.1.11). Catalysed by 6-phosphofructokinase 1: Aaci_2135.
* D-Tagatose 6-phosphate <=> D-Tagatose 1,6-bisphosphate. CTP + D-Tagatose 6-phosphate <=> CDP + D-Tagatose 1,6-bisphosphate (R03237, EC 2.7.1.11). Catalysed by 6-phosphofructokinase 1: Aaci_2135.
* D-Tagatose 6-phosphate <=> D-Tagatose 1,6-bisphosphate. UTP + D-Tagatose 6-phosphate <=> UDP + D-Tagatose 1,6-bisphosphate (R03238, EC 2.7.1.11). Catalysed by 6-phosphofructokinase 1: Aaci_2135.
* D-Tagatose 6-phosphate <=> D-Tagatose 1,6-bisphosphate. ITP + D-Tagatose 6-phosphate <=> IDP + D-Tagatose 1,6-bisphosphate (R03239, EC 2.7.1.11). Catalysed by 6-phosphofructokinase 1: Aaci_2135.
* D-Galactose <=> D-Tagatose (R13545, EC 5.3.1.4). Catalysed by L-arabinose isomerase: Aaci_2897.
* Lactose => alpha-D-Glucose + D-Galactose. Lactose + H2O <=> alpha-D-Glucose + D-Galactose (R01678, EC 3.2.1.23). Catalysed by beta-galactosidase: Aaci_1218.
* alpha-D-Glucose <=> alpha-D-Glucose 6-phosphate. ATP + alpha-D-Glucose <=> ADP + alpha-D-Glucose 6-phosphate (R01786, EC 2.7.1.2). Catalysed by glucokinase: Aaci_0086.
* Galactan => D-Galactose. Galactan + H2O <=> D-Galactose + Galactan (R01105, EC 3.2.1.23). Catalysed by beta-galactosidase: Aaci_1218; beta-galactosidase: Aaci_2891.
* alpha-D-Galactosyl-(1->3)-1D-myo-inositol <=> D-Galactose + myo-Inositol. alpha-D-Galactosyl-(1->3)-1D-myo-inositol + H2O <=> myo-Inositol + D-Galactose (R01194, EC 3.2.1.22). Catalysed by alpha-galactosidase: Aaci_0797; alpha-galactosidase: Aaci_0786.
* Raffinose => Sucrose. Raffinose + H2O <=> D-Galactose + Sucrose (R01103, EC 3.2.1.22). Catalysed by alpha-galactosidase: Aaci_0797; alpha-galactosidase: Aaci_0786.
* Sucrose => D-Glucose + D-Fructose. Sucrose + H2O <=> D-Fructose + D-Glucose (R00801, EC 3.2.1.20). Catalysed by alpha-glucosidase: Aaci_2868.
* Melibiose => D-Galactose + D-Glucose. Melibiose + H2O <=> D-Galactose + D-Glucose (R01101, EC 3.2.1.22). Catalysed by alpha-galactosidase: Aaci_0797; alpha-galactosidase: Aaci_0786.
* Stachyose => D-Galactose + Raffinose. Stachyose + H2O <=> Raffinose + D-Galactose (R03634, EC 3.2.1.22). Catalysed by alpha-galactosidase: Aaci_0797; alpha-galactosidase: Aaci_0786.
* D-Gal alpha 1->6D-Gal alpha 1->6D-Glucose => Melibiose + D-Galactose. D-Gal alpha 1->6D-Gal alpha 1->6D-Glucose + H2O <=> D-Galactose + Melibiose (R05549, EC 3.2.1.22). Catalysed by alpha-galactosidase: Aaci_0797; alpha-galactosidase: Aaci_0786.
* D-Glucose 1-phosphate <=> UDP-glucose. UTP + D-Glucose 1-phosphate <=> Diphosphate + UDP-glucose (R00289, EC 2.7.7.9). Catalysed by UTP--glucose-1-phosphate uridylyltransferase: Aaci_2073.
* D-Glucose 1-phosphate <=> alpha-D-Glucose 6-phosphate (R00959, EC 5.4.2.2). Catalysed by phosphoglucomutase: Aaci_2578.
* 3-beta-D-Galactosyl-sn-glycerol <=> Glycerol + D-Galactose. 3-beta-D-Galactosyl-sn-glycerol + H2O <=> D-Galactose + Glycerol (R01104, EC 3.2.1.22). Catalysed by alpha-galactosidase: Aaci_0797; alpha-galactosidase: Aaci_0786.
* Epimelibiose <=> D-Mannose + D-Galactose. Epimelibiose + H2O <=> D-Mannose + D-Galactose (R01329, EC 3.2.1.22). Catalysed by alpha-galactosidase: Aaci_0797; alpha-galactosidase: Aaci_0786.
* Melibiitol <=> D-Sorbitol + D-Galactose. Melibiitol + H2O <=> D-Sorbitol + D-Galactose (R02926, EC 3.2.1.22). Catalysed by alpha-galactosidase: Aaci_0797; alpha-galactosidase: Aaci_0786.

Modules complete in this genome
* Galactose degradation, Leloir pathway, galactose => alpha-D-glucose-1P (M00632)
* UDP-Gal biosynthesis, Gal => UDP-Gal (M00554)
